L-tryptophan biosynthesis in Aeromicrobium phoceense

Class: Amino-acid biosynthesis. Proteins placed by automatic annotation (unreviewed entries).

Sub-pathway: L-tryptophan from chorismate
Step 2 of 5: anthranilate phosphoribosyltransferase (EC 2.4.2.18). Genes: trpD (H1W00_15800, A0A838XIL2)
  N-(5-phospho-beta-D-ribosyl)anthranilate + diphosphate = 5-phospho-alpha-D-ribose 1-diphosphate + anthranilate [RHEA:11768]
Step 3 of 5: phosphoribosylanthranilate isomerase (EC 5.3.1.24). Genes: trpF (H1W00_12715, A0A838XQP1)
  N-(5-phospho-beta-D-ribosyl)anthranilate = 1-(2-carboxyphenylamino)-1-deoxy-D-ribulose 5-phosphate [RHEA:21540]
Step 4 of 5: indole-3-glycerol-phosphate synthase (EC 4.1.1.48). Genes: trpC (H1W00_13140, A0A838XFX4)
  1-(2-carboxyphenylamino)-1-deoxy-D-ribulose 5-phosphate + H(+) = (1S,2R)-1-C-(indol-3-yl)glycerol 3-phosphate + CO2 + H2O [RHEA:23476]
Step 5 of 5: tryptophan synthase (EC 4.2.1.20). Genes: trpB (H1W00_07970, A0A838XAA4), trpB (H1W00_13135, A0A838XQY2), trpA (H1W00_13130, A0A838XR16)
  (1S,2R)-1-C-(indol-3-yl)glycerol 3-phosphate + L-serine = D-glyceraldehyde 3-phosphate + L-tryptophan + H2O [RHEA:10532]
